Minicystis-rosea (paromita98/RECONSTRUCTION-OF-GENOME-SCALE-METABOLIC-MODEL): PWY3O-1743
Organism: Minicystis rosea
3 reactions and 1 gene.

reaction | equation | compartment | EC | gene rule | PMID
rxn00975_c0: ATP:D-mannose 6-phosphotransferase | ATP + D-Mannose → H+ + ADP + D-mannose-6-phosphate | cytosol | 2.7.1.7 | - | -
rxn00559_c0: D-mannose-6-phosphate aldose-ketose-isomerase | D-mannose-6-phosphate ⇌ D-fructose-6-phosphate | cytosol | 5.3.1.8 | NZ_CP016211_1_11258073_11256988 | -
rxn15270_c0: D-mannose-6-phosphate aldose-ketose-isomerase | D-mannose-6-phosphate ⇌ 6-O-phosphonato-beta-D-fructofuranose | cytosol | 5.3.1.8 | NZ_CP016211_1_11258073_11256988 | -